ORGLA01G0294900 targets (part 9 of 10)
Oryza glaberrima, PlantRegMap

Genes with the motif in their promoter, continued:
ORGLA08G0113600, ORGLA08G0113700, ORGLA08G0113800, ORGLA08G0114000, ORGLA08G0114600, ORGLA08G0114800, ORGLA08G0114900, ORGLA08G0115200, ORGLA08G0115400, ORGLA08G0115500, ORGLA08G0115700, ORGLA08G0116500, ORGLA08G0116600, ORGLA08G0116900, ORGLA08G0117200, ORGLA08G0118000, ORGLA08G0118100, ORGLA08G0118600, ORGLA08G0118800, ORGLA08G0118900, ORGLA08G0119200, ORGLA08G0119300, ORGLA08G0119600, ORGLA08G0120100, ORGLA08G0120200,
ORGLA08G0120400, ORGLA08G0120800, ORGLA08G0121200, ORGLA08G0121300, ORGLA08G0121400, ORGLA08G0122200, ORGLA08G0122300, ORGLA08G0122500, ORGLA08G0122600, ORGLA08G0122700, ORGLA08G0123000, ORGLA08G0123200, ORGLA08G0123300, ORGLA08G0123400, ORGLA08G0123500, ORGLA08G0123900, ORGLA08G0124700, ORGLA08G0125000, ORGLA08G0125300, ORGLA08G0125600, ORGLA08G0125700, ORGLA08G0126000, ORGLA08G0126200, ORGLA08G0126500, ORGLA08G0126600,
ORGLA08G0126700, ORGLA08G0126800, ORGLA08G0127100, ORGLA08G0127300, ORGLA08G0127600, ORGLA08G0128400, ORGLA08G0128700, ORGLA08G0129300, ORGLA08G0129500, ORGLA08G0129600, ORGLA08G0129700, ORGLA08G0130000, ORGLA08G0130100, ORGLA08G0130700, ORGLA08G0130900, ORGLA08G0131000, ORGLA08G0131100, ORGLA08G0131400, ORGLA08G0132300, ORGLA08G0132400, ORGLA08G0132600, ORGLA08G0133000, ORGLA08G0133100, ORGLA08G0133200, ORGLA08G0133600,
ORGLA08G0133700, ORGLA08G0133800, ORGLA08G0134100, ORGLA08G0134500, ORGLA08G0134600, ORGLA08G0134900, ORGLA08G0135000, ORGLA08G0135200, ORGLA08G0135300, ORGLA08G0135500, ORGLA08G0135800, ORGLA08G0136200, ORGLA08G0136500, ORGLA08G0136600, ORGLA08G0137500, ORGLA08G0137600, ORGLA08G0138000, ORGLA08G0138100, ORGLA08G0138400, ORGLA08G0138500, ORGLA08G0138700, ORGLA08G0138900, ORGLA08G0139000, ORGLA08G0139200, ORGLA08G0139500,
ORGLA08G0139700, ORGLA08G0139800, ORGLA08G0140000, ORGLA08G0140100, ORGLA08G0140200, ORGLA08G0140300, ORGLA08G0140400, ORGLA08G0140500, ORGLA08G0140700, ORGLA08G0141000, ORGLA08G0141100, ORGLA08G0141300, ORGLA08G0141400, ORGLA08G0141900, ORGLA08G0142100, ORGLA08G0142200, ORGLA08G0142500, ORGLA08G0143500, ORGLA08G0143700, ORGLA08G0143900, ORGLA08G0144100, ORGLA08G0144300, ORGLA08G0144500, ORGLA08G0144700, ORGLA08G0144800,
ORGLA08G0145000, ORGLA08G0145700, ORGLA08G0145800, ORGLA08G0146000, ORGLA08G0146300, ORGLA08G0146600, ORGLA08G0146700, ORGLA08G0147300, ORGLA08G0147400, ORGLA08G0147500, ORGLA08G0147700, ORGLA08G0148300, ORGLA08G0148400, ORGLA08G0148500, ORGLA08G0149300, ORGLA08G0149500, ORGLA08G0150000, ORGLA08G0150100, ORGLA08G0150200, ORGLA08G0150300, ORGLA08G0150400, ORGLA08G0151000, ORGLA08G0151200, ORGLA08G0151300, ORGLA08G0151700,
ORGLA08G0152700, ORGLA08G0152900, ORGLA08G0153300, ORGLA08G0153700, ORGLA08G0153800, ORGLA08G0154500, ORGLA08G0154700, ORGLA08G0154800, ORGLA08G0154900, ORGLA08G0155500, ORGLA08G0155600, ORGLA08G0155800, ORGLA08G0156000, ORGLA08G0156100, ORGLA08G0156200, ORGLA08G0156900, ORGLA08G0157000, ORGLA08G0157300, ORGLA08G0157400, ORGLA08G0158000, ORGLA08G0158200, ORGLA08G0158400, ORGLA08G0158500, ORGLA08G0158600, ORGLA08G0158700,
ORGLA08G0159500, ORGLA08G0159900, ORGLA08G0160300, ORGLA08G0160400, ORGLA08G0160900, ORGLA08G0161200, ORGLA08G0161400, ORGLA08G0161600, ORGLA08G0161700, ORGLA08G0161800, ORGLA08G0162000, ORGLA08G0162200, ORGLA08G0162400, ORGLA08G0162600, ORGLA08G0162800, ORGLA08G0163700, ORGLA08G0163800, ORGLA08G0164200, ORGLA08G0164500, ORGLA08G0164700, ORGLA08G0164800, ORGLA08G0164900, ORGLA08G0165000, ORGLA08G0165300, ORGLA08G0165600,
ORGLA08G0165800, ORGLA08G0166000, ORGLA08G0166200, ORGLA08G0166300, ORGLA08G0166500, ORGLA08G0166600, ORGLA08G0166800, ORGLA08G0167000, ORGLA08G0167100, ORGLA08G0167500, ORGLA08G0167700, ORGLA08G0167800, ORGLA08G0167900, ORGLA08G0168200, ORGLA08G0168500, ORGLA08G0168700, ORGLA08G0169200, ORGLA08G0169400, ORGLA08G0170400, ORGLA08G0170600, ORGLA08G0170700, ORGLA08G0170800, ORGLA08G0170900, ORGLA08G0171100, ORGLA08G0171400,
ORGLA08G0172500, ORGLA08G0172900, ORGLA08G0173000, ORGLA08G0173200, ORGLA08G0173400, ORGLA08G0173600, ORGLA08G0173700, ORGLA08G0173900, ORGLA08G0174600, ORGLA08G0174700, ORGLA08G0175100, ORGLA08G0175300, ORGLA08G0175400, ORGLA08G0175700, ORGLA08G0176400, ORGLA08G0176500, ORGLA08G0176900, ORGLA08G0177000, ORGLA08G0177200, ORGLA08G0177300, ORGLA08G0177400, ORGLA08G0177500, ORGLA08G0177600, ORGLA08G0177900, ORGLA08G0178000,
ORGLA08G0178400, ORGLA08G0178700, ORGLA08G0178800, ORGLA08G0178900, ORGLA08G0179000, ORGLA08G0179100, ORGLA08G0179300, ORGLA08G0179400, ORGLA08G0179500, ORGLA08G0179700, ORGLA08G0179800, ORGLA08G0179900, ORGLA08G0180800, ORGLA08G0181000, ORGLA08G0181100, ORGLA08G0181300, ORGLA08G0181400, ORGLA08G0181500, ORGLA08G0181700, ORGLA08G0182000, ORGLA08G0182200, ORGLA08G0182600, ORGLA08G0183000, ORGLA08G0183500, ORGLA08G0183700,
ORGLA08G0183800, ORGLA08G0183900, ORGLA08G0184000, ORGLA08G0184100, ORGLA08G0184200, ORGLA08G0184300, ORGLA08G0184600, ORGLA08G0184800, ORGLA08G0184900, ORGLA08G0185300, ORGLA08G0185500, ORGLA08G0186000, ORGLA08G0186300, ORGLA08G0186500, ORGLA08G0186600, ORGLA08G0186800, ORGLA08G0186900, ORGLA08G0187100, ORGLA08G0187300, ORGLA08G0187400, ORGLA08G0187700, ORGLA08G0187800, ORGLA08G0188800, ORGLA08G0189000, ORGLA08G0189100,
ORGLA08G0189200, ORGLA08G0189400, ORGLA08G0189500, ORGLA08G0189700, ORGLA08G0189800, ORGLA08G0189900, ORGLA08G0190100, ORGLA08G0190400, ORGLA08G0191200, ORGLA08G0191300, ORGLA08G0191700, ORGLA08G0192000, ORGLA08G0192600, ORGLA08G0192800, ORGLA08G0192900, ORGLA08G0193000, ORGLA08G0193100, ORGLA08G0193400, ORGLA08G0193900, ORGLA08G0194000, ORGLA08G0195500, ORGLA08G0196400, ORGLA08G0197200, ORGLA08G0197800, ORGLA08G0199000,
ORGLA08G0199700, ORGLA08G0199800, ORGLA08G0199900, ORGLA08G0200000, ORGLA08G0200200, ORGLA08G0200300, ORGLA08G0200400, ORGLA08G0200900, ORGLA08G0201800, ORGLA08G0201900, ORGLA08G0202200, ORGLA08G0202600, ORGLA08G0203100, ORGLA08G0208900, ORGLA08G0209200, ORGLA08G0209600, ORGLA08G0211200, ORGLA08G0211500, ORGLA08G0211800, ORGLA08G0212000, ORGLA08G0212400, ORGLA08G0212600, ORGLA08G0215200, ORGLA08G0216000, ORGLA08G0216100,
ORGLA08G0216700, ORGLA08G0216800, ORGLA08G0216900, ORGLA08G0217000, ORGLA08G0217200, ORGLA08G0217300, ORGLA08G0217500, ORGLA08G0218300, ORGLA08G0218400, ORGLA08G0218500, ORGLA08G0218600, ORGLA08G0218700, ORGLA08G0218800, ORGLA08G0218900, ORGLA08G0219000, ORGLA08G0219200, ORGLA08G0219300, ORGLA08G0219400, ORGLA08G0219900, ORGLA08G0220200, ORGLA08G0220300, ORGLA08G0220400, ORGLA08G0220900, ORGLA08G0221100, ORGLA08G0221200,
ORGLA08G0222100, ORGLA08G0222400, ORGLA08G0222700, ORGLA08G0222800, ORGLA08G0222900, ORGLA08G0223200, ORGLA08G0223600, ORGLA08G0223700, ORGLA08G0223800, ORGLA08G0224100, ORGLA08G0224200, ORGLA08G0224700, ORGLA08G0225500, ORGLA08G0225700, ORGLA08G0225800, ORGLA08G0225900, ORGLA08G0226000, ORGLA08G0226100, ORGLA08G0226300, ORGLA08G0226400, ORGLA08G0227100, ORGLA08G0227300, ORGLA08G0227400, ORGLA08G0227500, ORGLA08G0227600,
ORGLA08G0228000, ORGLA08G0229100, ORGLA08G0229200, ORGLA08G0229400, ORGLA08G0229700, ORGLA08G0229800, ORGLA08G0230300, ORGLA08G0230400, ORGLA08G0230700, ORGLA08G0230800, ORGLA08G0231100, ORGLA08G0231200, ORGLA08G0231300, ORGLA08G0231700, ORGLA08G0231800, ORGLA08G0231900, ORGLA08G0232000, ORGLA08G0232100, ORGLA08G0232200, ORGLA08G0232300, ORGLA08G0232400, ORGLA08G0232500, ORGLA08G0232800, ORGLA08G0233200, ORGLA08G0234000,
ORGLA08G0234100, ORGLA08G0234300, ORGLA08G0234400, ORGLA08G0234900, ORGLA08G0235300, ORGLA08G0235400, ORGLA08G0236200, ORGLA08G0236400, ORGLA08G0236500, ORGLA08G0237100, ORGLA09G0000400, ORGLA09G0000500, ORGLA09G0000600, ORGLA09G0001100, ORGLA09G0001400, ORGLA09G0001500, ORGLA09G0001900, ORGLA09G0002300, ORGLA09G0003200, ORGLA09G0003300, ORGLA09G0004000, ORGLA09G0004600, ORGLA09G0004700, ORGLA09G0005200, ORGLA09G0005500,
ORGLA09G0006400, ORGLA09G0006500, ORGLA09G0006600, ORGLA09G0006800, ORGLA09G0007800, ORGLA09G0008100, ORGLA09G0008300, ORGLA09G0008700, ORGLA09G0009800, ORGLA09G0010100, ORGLA09G0010600, ORGLA09G0011200, ORGLA09G0011300, ORGLA09G0011600, ORGLA09G0012300, ORGLA09G0012600, ORGLA09G0012700, ORGLA09G0013100, ORGLA09G0013300, ORGLA09G0013700, ORGLA09G0013800, ORGLA09G0014200, ORGLA09G0014400, ORGLA09G0015600, ORGLA09G0016200,
ORGLA09G0016400, ORGLA09G0016600, ORGLA09G0017500, ORGLA09G0017600, ORGLA09G0018900, ORGLA09G0019000, ORGLA09G0019300, ORGLA09G0019500, ORGLA09G0020200, ORGLA09G0020500, ORGLA09G0021300, ORGLA09G0022300, ORGLA09G0022400, ORGLA09G0022500, ORGLA09G0023000, ORGLA09G0023300, ORGLA09G0023400, ORGLA09G0023500, ORGLA09G0023700, ORGLA09G0024500, ORGLA09G0024800, ORGLA09G0024900, ORGLA09G0025000, ORGLA09G0026000, ORGLA09G0026200,
ORGLA09G0026300, ORGLA09G0027000, ORGLA09G0027100, ORGLA09G0027500, ORGLA09G0027900, ORGLA09G0028300, ORGLA09G0028900, ORGLA09G0029900, ORGLA09G0030100, ORGLA09G0030200, ORGLA09G0030400, ORGLA09G0030500, ORGLA09G0031200, ORGLA09G0032400, ORGLA09G0032600, ORGLA09G0033000, ORGLA09G0033100, ORGLA09G0033200, ORGLA09G0033300, ORGLA09G0033400, ORGLA09G0033900, ORGLA09G0034000, ORGLA09G0034100, ORGLA09G0034400, ORGLA09G0034500,
ORGLA09G0034700, ORGLA09G0035100, ORGLA09G0035400, ORGLA09G0035800, ORGLA09G0036800, ORGLA09G0036900, ORGLA09G0037000, ORGLA09G0037200, ORGLA09G0037300, ORGLA09G0038100, ORGLA09G0038200, ORGLA09G0039000, ORGLA09G0039200, ORGLA09G0039300, ORGLA09G0039700, ORGLA09G0039800, ORGLA09G0039900, ORGLA09G0040100, ORGLA09G0040200, ORGLA09G0040600, ORGLA09G0040800, ORGLA09G0040900, ORGLA09G0041700, ORGLA09G0041800, ORGLA09G0041900,
ORGLA09G0042000, ORGLA09G0042400, ORGLA09G0042800, ORGLA09G0044000, ORGLA09G0044200, ORGLA09G0044400, ORGLA09G0045000, ORGLA09G0045100, ORGLA09G0045300, ORGLA09G0045400, ORGLA09G0045500, ORGLA09G0047000, ORGLA09G0047400, ORGLA09G0048100, ORGLA09G0048300, ORGLA09G0048400, ORGLA09G0048500, ORGLA09G0049100, ORGLA09G0049600, ORGLA09G0050300, ORGLA09G0050900, ORGLA09G0051100, ORGLA09G0051200, ORGLA09G0051800, ORGLA09G0052900,
ORGLA09G0053500, ORGLA09G0053700, ORGLA09G0053800, ORGLA09G0054300, ORGLA09G0054500, ORGLA09G0054700, ORGLA09G0054900, ORGLA09G0055000, ORGLA09G0055700, ORGLA09G0055800, ORGLA09G0056400, ORGLA09G0056800, ORGLA09G0057000, ORGLA09G0057300, ORGLA09G0057500, ORGLA09G0057600, ORGLA09G0057700, ORGLA09G0057800, ORGLA09G0058000, ORGLA09G0058100, ORGLA09G0058200, ORGLA09G0058400, ORGLA09G0058500, ORGLA09G0058600, ORGLA09G0058800,
ORGLA09G0059200, ORGLA09G0059400, ORGLA09G0059600, ORGLA09G0060000, ORGLA09G0060400, ORGLA09G0060600, ORGLA09G0060700, ORGLA09G0060900, ORGLA09G0061200, ORGLA09G0061400, ORGLA09G0062100, ORGLA09G0062200, ORGLA09G0062400, ORGLA09G0062500, ORGLA09G0062600, ORGLA09G0062700, ORGLA09G0062800, ORGLA09G0063600, ORGLA09G0063800, ORGLA09G0063900, ORGLA09G0064000, ORGLA09G0064300, ORGLA09G0065200, ORGLA09G0065400, ORGLA09G0065700,
ORGLA09G0065900, ORGLA09G0066400, ORGLA09G0066600, ORGLA09G0067100, ORGLA09G0067400, ORGLA09G0067500, ORGLA09G0067800, ORGLA09G0068000, ORGLA09G0068100, ORGLA09G0068300, ORGLA09G0069200, ORGLA09G0069400, ORGLA09G0069600, ORGLA09G0069700, ORGLA09G0070100, ORGLA09G0070700, ORGLA09G0071200, ORGLA09G0071500, ORGLA09G0071800, ORGLA09G0072200, ORGLA09G0072300, ORGLA09G0073000, ORGLA09G0074000, ORGLA09G0074100, ORGLA09G0074400,
ORGLA09G0074500, ORGLA09G0074600, ORGLA09G0074800, ORGLA09G0075100, ORGLA09G0075500, ORGLA09G0075600, ORGLA09G0075900, ORGLA09G0076000, ORGLA09G0076200, ORGLA09G0076300, ORGLA09G0076700, ORGLA09G0076800, ORGLA09G0077200, ORGLA09G0077400, ORGLA09G0077600, ORGLA09G0077700, ORGLA09G0078100, ORGLA09G0078400, ORGLA09G0078600, ORGLA09G0078700, ORGLA09G0078800, ORGLA09G0079300, ORGLA09G0079500, ORGLA09G0079700, ORGLA09G0080500,
ORGLA09G0080700, ORGLA09G0080800, ORGLA09G0081100, ORGLA09G0082200, ORGLA09G0082600, ORGLA09G0083000, ORGLA09G0083200, ORGLA09G0083300, ORGLA09G0083700, ORGLA09G0083800, ORGLA09G0083900, ORGLA09G0084200, ORGLA09G0084500, ORGLA09G0084600, ORGLA09G0085000, ORGLA09G0085100, ORGLA09G0085400, ORGLA09G0085500, ORGLA09G0085600, ORGLA09G0085700, ORGLA09G0085800, ORGLA09G0085900, ORGLA09G0086000, ORGLA09G0086400, ORGLA09G0086700,
ORGLA09G0087000, ORGLA09G0087100, ORGLA09G0087300, ORGLA09G0087400, ORGLA09G0087600, ORGLA09G0087700, ORGLA09G0087900, ORGLA09G0088200, ORGLA09G0088300, ORGLA09G0088600, ORGLA09G0089500, ORGLA09G0089800, ORGLA09G0090000, ORGLA09G0090100, ORGLA09G0090800, ORGLA09G0090900, ORGLA09G0091000, ORGLA09G0091100, ORGLA09G0091200, ORGLA09G0092100, ORGLA09G0092400, ORGLA09G0092500, ORGLA09G0092700, ORGLA09G0093200, ORGLA09G0093300,
ORGLA09G0093700, ORGLA09G0093800, ORGLA09G0094100, ORGLA09G0094200, ORGLA09G0094500, ORGLA09G0095100, ORGLA09G0095200, ORGLA09G0095300, ORGLA09G0095500, ORGLA09G0095600, ORGLA09G0095700, ORGLA09G0096000, ORGLA09G0096400, ORGLA09G0097100, ORGLA09G0097400, ORGLA09G0097500, ORGLA09G0098400, ORGLA09G0099300, ORGLA09G0100200, ORGLA09G0100400, ORGLA09G0100500, ORGLA09G0100600, ORGLA09G0100900, ORGLA09G0101300, ORGLA09G0101700,
ORGLA09G0102000, ORGLA09G0102300, ORGLA09G0102600, ORGLA09G0102900, ORGLA09G0103000, ORGLA09G0103700, ORGLA09G0104400, ORGLA09G0104500, ORGLA09G0104700, ORGLA09G0104800, ORGLA09G0105200, ORGLA09G0105300, ORGLA09G0105900, ORGLA09G0106100, ORGLA09G0106200, ORGLA09G0106600, ORGLA09G0106700, ORGLA09G0106800, ORGLA09G0107000, ORGLA09G0107200, ORGLA09G0107800, ORGLA09G0108000, ORGLA09G0108100, ORGLA09G0108700, ORGLA09G0108800,
ORGLA09G0109200, ORGLA09G0109700, ORGLA09G0109900, ORGLA09G0110100, ORGLA09G0110500, ORGLA09G0111000, ORGLA09G0111100, ORGLA09G0111400, ORGLA09G0111700, ORGLA09G0111900, ORGLA09G0112000, ORGLA09G0112100, ORGLA09G0112200, ORGLA09G0112400, ORGLA09G0112900, ORGLA09G0113000, ORGLA09G0113100, ORGLA09G0113200, ORGLA09G0113400, ORGLA09G0113600, ORGLA09G0114000, ORGLA09G0114100, ORGLA09G0114200, ORGLA09G0114400, ORGLA09G0114600,
ORGLA09G0114700, ORGLA09G0114900, ORGLA09G0115100, ORGLA09G0115200, ORGLA09G0115600, ORGLA09G0116000, ORGLA09G0116200, ORGLA09G0116300, ORGLA09G0116400, ORGLA09G0116500, ORGLA09G0116700, ORGLA09G0117600, ORGLA09G0117800, ORGLA09G0117900, ORGLA09G0118300, ORGLA09G0118400, ORGLA09G0118500, ORGLA09G0118600, ORGLA09G0118700, ORGLA09G0118800, ORGLA09G0119000, ORGLA09G0119100, ORGLA09G0119200, ORGLA09G0119500, ORGLA09G0119800,
ORGLA09G0119900, ORGLA09G0120000, ORGLA09G0120300, ORGLA09G0120500, ORGLA09G0120700, ORGLA09G0120900, ORGLA09G0121000, ORGLA09G0121100, ORGLA09G0121200, ORGLA09G0121300, ORGLA09G0121400, ORGLA09G0121700, ORGLA09G0122000, ORGLA09G0122100, ORGLA09G0122200, ORGLA09G0122400, ORGLA09G0122800, ORGLA09G0123100, ORGLA09G0123400, ORGLA09G0123700, ORGLA09G0123900, ORGLA09G0124200, ORGLA09G0124500, ORGLA09G0124900, ORGLA09G0125000,
ORGLA09G0125200, ORGLA09G0125800, ORGLA09G0125900, ORGLA09G0126000, ORGLA09G0126100, ORGLA09G0126200, ORGLA09G0126500, ORGLA09G0126600, ORGLA09G0126800, ORGLA09G0127000, ORGLA09G0127100, ORGLA09G0127300, ORGLA09G0127400, ORGLA09G0127600, ORGLA09G0127700, ORGLA09G0128000, ORGLA09G0128100, ORGLA09G0128200, ORGLA09G0128300, ORGLA09G0128500, ORGLA09G0128800, ORGLA09G0128900, ORGLA09G0129200, ORGLA09G0129300, ORGLA09G0129500,
ORGLA09G0129600, ORGLA09G0129800, ORGLA09G0130100, ORGLA09G0130300, ORGLA09G0130500, ORGLA09G0130600, ORGLA09G0131400, ORGLA09G0131600, ORGLA09G0131700, ORGLA09G0131900, ORGLA09G0132100, ORGLA09G0132200, ORGLA09G0132300, ORGLA09G0132500, ORGLA09G0132700, ORGLA09G0132900, ORGLA09G0133000, ORGLA09G0133300, ORGLA09G0133700, ORGLA09G0133800, ORGLA09G0133900, ORGLA09G0134000, ORGLA09G0134100, ORGLA09G0134200, ORGLA09G0134400,
ORGLA09G0134500, ORGLA09G0134800, ORGLA09G0134900, ORGLA09G0135100, ORGLA09G0135800, ORGLA09G0136100, ORGLA09G0136300, ORGLA09G0136600, ORGLA09G0136700, ORGLA09G0136900, ORGLA09G0137000, ORGLA09G0137300, ORGLA09G0137500, ORGLA09G0137800, ORGLA09G0137900, ORGLA09G0138300, ORGLA09G0138500, ORGLA09G0138700, ORGLA09G0138900, ORGLA09G0139100, ORGLA09G0139300, ORGLA09G0139400, ORGLA09G0140200, ORGLA09G0140300, ORGLA09G0140400,
ORGLA09G0140900, ORGLA09G0141000, ORGLA09G0141300, ORGLA09G0141400, ORGLA09G0141600, ORGLA09G0141900, ORGLA09G0142000, ORGLA09G0142100, ORGLA09G0142200, ORGLA09G0142300, ORGLA09G0142400, ORGLA09G0142700, ORGLA09G0142800, ORGLA09G0142900, ORGLA09G0143000, ORGLA09G0143100, ORGLA09G0143300, ORGLA09G0143400, ORGLA09G0143700, ORGLA09G0143900, ORGLA09G0144000, ORGLA09G0144300, ORGLA09G0144500, ORGLA09G0144700, ORGLA09G0144800,
ORGLA09G0145100, ORGLA09G0145300, ORGLA09G0145400, ORGLA09G0145800, ORGLA09G0146800, ORGLA09G0147900, ORGLA09G0148000, ORGLA09G0148200, ORGLA09G0148300, ORGLA09G0148400, ORGLA09G0148900, ORGLA09G0149000, ORGLA09G0149300, ORGLA09G0150200, ORGLA09G0150400, ORGLA09G0150800, ORGLA09G0151000, ORGLA09G0151200, ORGLA09G0151600, ORGLA09G0152000, ORGLA09G0152100, ORGLA09G0152300, ORGLA09G0152400, ORGLA09G0152800, ORGLA09G0152900,
ORGLA09G0153200, ORGLA09G0153500, ORGLA09G0153700, ORGLA09G0153900, ORGLA09G0154100, ORGLA09G0154300, ORGLA09G0154400, ORGLA09G0154500, ORGLA09G0154600, ORGLA09G0155500, ORGLA09G0155600, ORGLA09G0155700, ORGLA09G0156000, ORGLA09G0156200, ORGLA09G0156400, ORGLA09G0157500, ORGLA09G0157700, ORGLA09G0158000, ORGLA09G0158100, ORGLA09G0158200, ORGLA09G0158400, ORGLA09G0158600, ORGLA09G0158800, ORGLA09G0159400, ORGLA09G0159900,
ORGLA09G0160200, ORGLA09G0160700, ORGLA09G0161000, ORGLA09G0161400, ORGLA09G0161800, ORGLA09G0162000, ORGLA09G0162900, ORGLA09G0163000, ORGLA09G0163200, ORGLA09G0163500, ORGLA09G0163600, ORGLA09G0164000, ORGLA09G0164100, ORGLA09G0164200, ORGLA09G0164500, ORGLA09G0164600, ORGLA09G0165100, ORGLA09G0165200, ORGLA09G0165400, ORGLA09G0165500, ORGLA09G0165800, ORGLA09G0166000, ORGLA09G0166900, ORGLA09G0167100, ORGLA09G0167300,
ORGLA09G0168600, ORGLA09G0168700, ORGLA09G0169000, ORGLA09G0169600, ORGLA09G0169900, ORGLA09G0170000, ORGLA09G0170300, ORGLA09G0170800, ORGLA09G0170900, ORGLA09G0171100, ORGLA09G0171300, ORGLA09G0171500, ORGLA09G0172200, ORGLA09G0172300, ORGLA09G0173000, ORGLA09G0174300, ORGLA09G0175100, ORGLA09G0175700, ORGLA09G0176400, ORGLA09G0176500, ORGLA09G0176800, ORGLA09G0177800, ORGLA09G0177900, ORGLA09G0178000, ORGLA09G0179900,
ORGLA09G0180000, ORGLA09G0180200, ORGLA09G0180300, ORGLA09G0180800, ORGLA09G0180900, ORGLA09G0181300, ORGLA09G0181400, ORGLA09G0181600, ORGLA09G0181700, ORGLA09G0182100, ORGLA09G0182600, ORGLA09G0182800, ORGLA09G0183700, ORGLA09G0183800, ORGLA09G0184200, ORGLA09G0184300, ORGLA10G0000100, ORGLA10G0000300, ORGLA10G0000900, ORGLA10G0001400, ORGLA10G0001500, ORGLA10G0001700, ORGLA10G0002000, ORGLA10G0002400, ORGLA10G0002500,
ORGLA10G0003300, ORGLA10G0003700, ORGLA10G0003800, ORGLA10G0005300, ORGLA10G0005500, ORGLA10G0005700, ORGLA10G0006100, ORGLA10G0006400, ORGLA10G0006600, ORGLA10G0006700, ORGLA10G0007000, ORGLA10G0007500, ORGLA10G0008600, ORGLA10G0009000, ORGLA10G0009200, ORGLA10G0009600, ORGLA10G0009800, ORGLA10G0009900, ORGLA10G0010900, ORGLA10G0011000, ORGLA10G0011500, ORGLA10G0011900, ORGLA10G0014300, ORGLA10G0014500, ORGLA10G0014600,
ORGLA10G0014700, ORGLA10G0015000, ORGLA10G0015200, ORGLA10G0015300, ORGLA10G0015400, ORGLA10G0015800, ORGLA10G0015900, ORGLA10G0016700, ORGLA10G0017200, ORGLA10G0017300, ORGLA10G0017500, ORGLA10G0017600, ORGLA10G0018400, ORGLA10G0018700, ORGLA10G0018800, ORGLA10G0018900, ORGLA10G0019000, ORGLA10G0019100, ORGLA10G0019400, ORGLA10G0019800, ORGLA10G0020000, ORGLA10G0020500, ORGLA10G0020600, ORGLA10G0020700, ORGLA10G0020800,
ORGLA10G0021800, ORGLA10G0022300, ORGLA10G0023000, ORGLA10G0023100, ORGLA10G0023200, ORGLA10G0023600, ORGLA10G0024600, ORGLA10G0024700, ORGLA10G0024800, ORGLA10G0025100, ORGLA10G0025200, ORGLA10G0025500, ORGLA10G0025600, ORGLA10G0026400, ORGLA10G0026500, ORGLA10G0026600, ORGLA10G0026700, ORGLA10G0028400, ORGLA10G0028500, ORGLA10G0029500, ORGLA10G0029800, ORGLA10G0030000, ORGLA10G0030100, ORGLA10G0030300, ORGLA10G0030600,
ORGLA10G0030700, ORGLA10G0031000, ORGLA10G0031200, ORGLA10G0032100, ORGLA10G0032200, ORGLA10G0033000, ORGLA10G0033100, ORGLA10G0033600, ORGLA10G0033800, ORGLA10G0034500, ORGLA10G0034600, ORGLA10G0034700, ORGLA10G0034800, ORGLA10G0035600, ORGLA10G0035900, ORGLA10G0036500, ORGLA10G0036800, ORGLA10G0037300, ORGLA10G0038000, ORGLA10G0038300, ORGLA10G0038400, ORGLA10G0038700, ORGLA10G0038900, ORGLA10G0039100, ORGLA10G0040000,
ORGLA10G0040300, ORGLA10G0040400, ORGLA10G0041100, ORGLA10G0041400, ORGLA10G0042000, ORGLA10G0042200, ORGLA10G0042500, ORGLA10G0042600, ORGLA10G0042800, ORGLA10G0043100, ORGLA10G0044100, ORGLA10G0044200, ORGLA10G0044900, ORGLA10G0045000, ORGLA10G0045100, ORGLA10G0045400, ORGLA10G0046200, ORGLA10G0047300, ORGLA10G0047500, ORGLA10G0047700, ORGLA10G0047900, ORGLA10G0048200, ORGLA10G0048300, ORGLA10G0048500, ORGLA10G0048600,
ORGLA10G0048900, ORGLA10G0049400, ORGLA10G0049500, ORGLA10G0050500, ORGLA10G0050700, ORGLA10G0050900, ORGLA10G0051000, ORGLA10G0051200, ORGLA10G0051600, ORGLA10G0052300, ORGLA10G0052400, ORGLA10G0053100, ORGLA10G0053200, ORGLA10G0053400, ORGLA10G0053900, ORGLA10G0054100, ORGLA10G0054200, ORGLA10G0054800, ORGLA10G0055400, ORGLA10G0055600, ORGLA10G0057400, ORGLA10G0057600, ORGLA10G0057700, ORGLA10G0058000, ORGLA10G0058300,
ORGLA10G0058500, ORGLA10G0058900, ORGLA10G0059000, ORGLA10G0059800, ORGLA10G0060200, ORGLA10G0060900, ORGLA10G0061100, ORGLA10G0061400, ORGLA10G0061900, ORGLA10G0062000, ORGLA10G0062200, ORGLA10G0062500, ORGLA10G0062800, ORGLA10G0063200, ORGLA10G0063300, ORGLA10G0063400, ORGLA10G0063500, ORGLA10G0063600, ORGLA10G0064000, ORGLA10G0064100, ORGLA10G0064800, ORGLA10G0065400, ORGLA10G0065500, ORGLA10G0065900, ORGLA10G0066100,
ORGLA10G0066400, ORGLA10G0066900, ORGLA10G0067000, ORGLA10G0067100, ORGLA10G0067200, ORGLA10G0067300, ORGLA10G0067600, ORGLA10G0067700, ORGLA10G0067900, ORGLA10G0068500, ORGLA10G0068700, ORGLA10G0069100, ORGLA10G0069200, ORGLA10G0069300, ORGLA10G0069500, ORGLA10G0069800, ORGLA10G0070200, ORGLA10G0070500, ORGLA10G0070600, ORGLA10G0070700, ORGLA10G0070900, ORGLA10G0071300, ORGLA10G0071500, ORGLA10G0071600, ORGLA10G0072400,
ORGLA10G0072500, ORGLA10G0072700, ORGLA10G0072800, ORGLA10G0072900, ORGLA10G0073000, ORGLA10G0073100, ORGLA10G0073700, ORGLA10G0073800, ORGLA10G0074000, ORGLA10G0074100, ORGLA10G0074700, ORGLA10G0074800, ORGLA10G0075500, ORGLA10G0075900, ORGLA10G0076200, ORGLA10G0076600, ORGLA10G0076700, ORGLA10G0076900, ORGLA10G0077000, ORGLA10G0077100, ORGLA10G0077700, ORGLA10G0077900, ORGLA10G0078000, ORGLA10G0078100, ORGLA10G0078200,
ORGLA10G0078500, ORGLA10G0078800, ORGLA10G0078900, ORGLA10G0079000, ORGLA10G0079300, ORGLA10G0079500, ORGLA10G0079800, ORGLA10G0079900, ORGLA10G0080300, ORGLA10G0080400, ORGLA10G0080500, ORGLA10G0080600, ORGLA10G0080700, ORGLA10G0081000, ORGLA10G0081100, ORGLA10G0081500, ORGLA10G0081700, ORGLA10G0081900, ORGLA10G0082000, ORGLA10G0082100, ORGLA10G0082200, ORGLA10G0082500, ORGLA10G0082800, ORGLA10G0082900, ORGLA10G0083000,
ORGLA10G0083100, ORGLA10G0083500, ORGLA10G0083900, ORGLA10G0084300, ORGLA10G0084400, ORGLA10G0084500, ORGLA10G0085100, ORGLA10G0085300, ORGLA10G0085700, ORGLA10G0085800, ORGLA10G0086900, ORGLA10G0087400, ORGLA10G0087500, ORGLA10G0087700, ORGLA10G0088000, ORGLA10G0088500, ORGLA10G0088600, ORGLA10G0088700, ORGLA10G0088800, ORGLA10G0089600, ORGLA10G0089900, ORGLA10G0090200, ORGLA10G0090300, ORGLA10G0090600, ORGLA10G0090700,
ORGLA10G0091500, ORGLA10G0091600, ORGLA10G0091700, ORGLA10G0091800, ORGLA10G0092100, ORGLA10G0092500, ORGLA10G0092600, ORGLA10G0092700, ORGLA10G0093000, ORGLA10G0093200, ORGLA10G0093300, ORGLA10G0094000, ORGLA10G0094200, ORGLA10G0094500, ORGLA10G0094900, ORGLA10G0095200, ORGLA10G0095300, ORGLA10G0095400, ORGLA10G0095700, ORGLA10G0095800, ORGLA10G0096200, ORGLA10G0096300, ORGLA10G0097100, ORGLA10G0097400, ORGLA10G0097500,
ORGLA10G0097600, ORGLA10G0097700, ORGLA10G0097800, ORGLA10G0098300, ORGLA10G0098400, ORGLA10G0098600, ORGLA10G0098800, ORGLA10G0098900, ORGLA10G0099000, ORGLA10G0099200, ORGLA10G0099300, ORGLA10G0099400, ORGLA10G0099700, ORGLA10G0100400, ORGLA10G0100500, ORGLA10G0100700, ORGLA10G0100900, ORGLA10G0101200, ORGLA10G0101400, ORGLA10G0101500, ORGLA10G0101700, ORGLA10G0101800, ORGLA10G0101900, ORGLA10G0102000, ORGLA10G0102100,
ORGLA10G0102200, ORGLA10G0102600, ORGLA10G0102700, ORGLA10G0102800, ORGLA10G0102900, ORGLA10G0103000, ORGLA10G0103200, ORGLA10G0103600, ORGLA10G0103700, ORGLA10G0104100, ORGLA10G0104600, ORGLA10G0105200, ORGLA10G0106000, ORGLA10G0106900, ORGLA10G0107100, ORGLA10G0107300, ORGLA10G0107400, ORGLA10G0107500, ORGLA10G0107600, ORGLA10G0107800, ORGLA10G0108000, ORGLA10G0108100, ORGLA10G0108200, ORGLA10G0109000, ORGLA10G0109200,
ORGLA10G0109400, ORGLA10G0109600, ORGLA10G0109700, ORGLA10G0110000, ORGLA10G0110100, ORGLA10G0110200, ORGLA10G0110300, ORGLA10G0110600, ORGLA10G0110800, ORGLA10G0111400, ORGLA10G0111500, ORGLA10G0111600, ORGLA10G0111800, ORGLA10G0112100, ORGLA10G0112300, ORGLA10G0112600, ORGLA10G0113000, ORGLA10G0113200, ORGLA10G0113300, ORGLA10G0113400, ORGLA10G0113600, ORGLA10G0113700, ORGLA10G0113800, ORGLA10G0113900, ORGLA10G0114300,
ORGLA10G0114800, ORGLA10G0114900, ORGLA10G0115400, ORGLA10G0115700, ORGLA10G0115800, ORGLA10G0115900, ORGLA10G0116300, ORGLA10G0116500, ORGLA10G0116600, ORGLA10G0117400, ORGLA10G0117500, ORGLA10G0117800, ORGLA10G0117900, ORGLA10G0118300, ORGLA10G0118500, ORGLA10G0118700, ORGLA10G0118900, ORGLA10G0119100, ORGLA10G0119300, ORGLA10G0119400, ORGLA10G0119500, ORGLA10G0119700, ORGLA10G0119900, ORGLA10G0120000, ORGLA10G0120100,
ORGLA10G0120200, ORGLA10G0121200, ORGLA10G0122100, ORGLA10G0122200, ORGLA10G0122400, ORGLA10G0123400, ORGLA10G0123700, ORGLA10G0123800, ORGLA10G0124300, ORGLA10G0124400, ORGLA10G0124600, ORGLA10G0124900, ORGLA10G0125000, ORGLA10G0125100, ORGLA10G0125300, ORGLA10G0125700, ORGLA10G0125800, ORGLA10G0126100, ORGLA10G0126200, ORGLA10G0126300, ORGLA10G0126400, ORGLA10G0126500, ORGLA10G0126900, ORGLA10G0127000, ORGLA10G0127200,
ORGLA10G0127400, ORGLA10G0127500, ORGLA10G0127600, ORGLA10G0127700, ORGLA10G0127900, ORGLA10G0128000, ORGLA10G0128100, ORGLA10G0128300, ORGLA10G0128400, ORGLA10G0128800, ORGLA10G0129400, ORGLA10G0129500, ORGLA10G0129600, ORGLA10G0129700, ORGLA10G0129900, ORGLA10G0130000, ORGLA10G0130100, ORGLA10G0130200, ORGLA10G0130400, ORGLA10G0130600, ORGLA10G0131200, ORGLA10G0131300, ORGLA10G0131400, ORGLA10G0131500, ORGLA10G0131700,
ORGLA10G0132000, ORGLA10G0132200, ORGLA10G0132300, ORGLA10G0132500, ORGLA10G0132600, ORGLA10G0132700, ORGLA10G0133100, ORGLA10G0133200, ORGLA10G0133300, ORGLA10G0133500, ORGLA10G0133600, ORGLA10G0133800, ORGLA10G0133900, ORGLA10G0134400, ORGLA10G0134700, ORGLA10G0135400, ORGLA10G0135800, ORGLA10G0136000, ORGLA10G0136100, ORGLA10G0136200, ORGLA10G0136300, ORGLA10G0136700, ORGLA10G0137200, ORGLA10G0137300, ORGLA10G0137400
